# Carbohydrate metabolism > starch metabolism > degradation > phosphorylation

Organism: Physcomitrium patens
Source: MapMan bin assignment (PLAZA 5.0)

Carbohydrate metabolism > starch metabolism > degradation > phosphorylation > glucan, water dikinase (GWD) (3):
Pp3c8_6520 LOC112280004 Pp3c8_6536

Carbohydrate metabolism > starch metabolism > degradation > phosphorylation > phosphoglucan, water dikinase (PWD) (3):
- Pp3c17_18900
- LOC112290947 (phosphoglucan, water dikinase, chloroplastic)
- LOC112295256 (phosphoglucan, water dikinase, chloroplastic)

Carbohydrate metabolism > starch metabolism > degradation > phosphorylation > dikinase regulator (ESV1) (2):
- LOC112288503 (protein EARLY STARVATION 1, chloroplastic)
- LOC112284861 (protein EARLY STARVATION 1, chloroplastic)

Identifier: 3.2.3.1
Parent bin: Carbohydrate metabolism > starch metabolism > degradation
Child terms with annotated genes: Carbohydrate metabolism > starch metabolism > degradation > phosphorylation > glucan, water dikinase (GWD) (3); Carbohydrate metabolism > starch metabolism > degradation > phosphorylation > phosphoglucan, water dikinase (PWD) (3); Carbohydrate metabolism > starch metabolism > degradation > phosphorylation > dikinase regulator (ESV1) (2)
